One subsystem of EMBL GEMs Spiroplasma syrphidicola EA 1, a genome-scale metabolic model of Spiroplasma syrphidicola EA 1: 3 reactions and 2 genes.
The model file names no subsystems; reactions are grouped by the subsystem or pathway that their identifiers have in BiGG, VMH, KEGG or MetaCyc, so a group may be only a fragment of its pathway.

1. Alanyl aminopeptidase (cys-gly), EC 3.4.13.18
   Cys-Gly + H2O -> L-Cysteine + Glycine  (cytosol)
   Genes: WP_016341110.1

2. Cysteine desulfurase
   L-Cysteine -> L-Alanine + Sulfur  (cytosol)

3. Sulfate adenyltransferase, EC 2.7.7.4
   ATP + GTP + H2O + Sulfate -> Adenosine 5'-phosphosulfate + GDP + Phosphate + Diphosphate  (cytosol)
   Genes: WP_016340335.1

Subsystem: Cysteine Metabolism